# Protein biosynthesis > translation termination > ribosome recycling factor (RLI/ABCE)

Organism: Olea europaea
Source: MapMan bin assignment (PLAZA 5.0)

Genes assigned to this bin (2):
- Oeu033615.1
- Oeu036052.1

Identifier: 17.6.1
Parent bin: Protein biosynthesis > translation termination
